A KEGG organism pathway
Organism: Chitinophaga pinensis (Prokaryotes > Bacteria > Bacteroidota > Chitinophaga)
The steps and any description are KEGG's general ones. This genome's genes are matched to them by orthology.

## Reactions
5-Oxopentanoate <=> Glutarate. 5-Oxopentanoate + NAD+ + H2O <=> Glutarate + NADH + H+ (R02401, EC 1.2.1.20). Catalysed by succinate-semialdehyde dehydrogenase / glutarate-semialdehyde dehydrogenase: Cpin_2318.
Glutaryl-CoA => Crotonoyl-CoA. Glutaryl-CoA + Electron-transferring flavoprotein <=> Crotonoyl-CoA + Reduced electron-transferring flavoprotein + CO2 (R02488, EC 1.3.8.6). Catalysed by glutaryl-CoA dehydrogenase: Cpin_2231, Cpin_3323.
Crotonoyl-CoA => (S)-3-Hydroxybutanoyl-CoA. (S)-3-Hydroxybutanoyl-CoA <=> Crotonoyl-CoA + H2O (R03026, EC 4.2.1.17). Catalysed by enoyl-CoA hydratase: Cpin_6304.
Acetoacetyl-CoA => Acetyl-CoA. 2 Acetyl-CoA <=> CoA + Acetoacetyl-CoA (R00238, EC 2.3.1.9). Catalysed by acetyl-CoA C-acetyltransferase: Cpin_6443.
L-2-Aminoadipate 6-semialdehyde <=> L-2-Aminoadipate (R13037). Catalysed by L-aminoadipate-semialdehyde dehydrogenase: Cpin_3681.
[Dihydrolipoyllysine-residue succinyltransferase] S-glutaryldihydrolipoyllysine => Glutaryl-CoA. Glutaryl-CoA + Enzyme N6-(dihydrolipoyl)lysine <=> CoA + [Dihydrolipoyllysine-residue succinyltransferase] S-glutaryldihydrolipoyllysine (R02571, EC 2.3.1.61). Catalysed by 2-oxoglutarate dehydrogenase E2 component (dihydrolipoamide succinyltransferase): Cpin_2331, Cpin_6839.
Enzyme N6-(dihydrolipoyl)lysine => Enzyme N6-(lipoyl)lysine. Enzyme N6-(dihydrolipoyl)lysine + NAD+ <=> Enzyme N6-(lipoyl)lysine + NADH + H+ (R07618, EC 1.8.1.4). Catalysed by dihydrolipoyl dehydrogenase: Cpin_6263, Cpin_7124.
4-Trimethylammoniobutanal => 4-Trimethylammoniobutanoate. 4-Trimethylammoniobutanal + NAD+ + H2O <=> 4-Trimethylammoniobutanoate + NADH + H+ (R03283, EC 1.2.1.3). Catalysed by aldehyde dehydrogenase (NAD+): Cpin_0449, Cpin_2087.

Name of this pathway: Lysine degradation - Chitinophaga pinensis
KEGG pathway cpi00310
Class: Metabolism > Amino acid metabolism
